One subsystem of EMBL GEMs Bradyrhizobium neotropicale BR 10247, a genome-scale metabolic model of Bradyrhizobium neotropicale BR 10247: 13 reactions and 24 genes.
The model file names no subsystems; reactions are grouped by the subsystem or pathway that their identifiers have in BiGG, VMH, KEGG or MetaCyc, so a group may be only a fragment of its pathway.

- L-Aspartate + ATP <-> 4-Phospho-L-aspartate + ADP in the cytosol. Aspartate kinase (EC 2.7.2.4), encoded by AXW67_RS39615 or WP_063678625.1.
- L-Aspartate 4-semialdehyde + Nicotinamide adenine dinucleotide phosphate + Phosphate <-> 4-Phospho-L-aspartate + H+ + Nicotinamide adenine dinucleotide phosphate - reduced in the cytosol. Aspartate-semialdehyde dehydrogenase (EC 1.2.1.11), encoded by WP_063678404.1.
- L-Allo-threonine + Nicotinamide adenine dinucleotide phosphate <-> L-2-Amino-3-oxobutanoate + H+ + Nicotinamide adenine dinucleotide phosphate - reduced in the cytosol. L-allo-threonine dehydrogenase (EC 1.1.1.381), encoded by WP_063678780.1 or WP_063678802.1.
- L-Homoserine + Nicotinamide adenine dinucleotide phosphate <-> L-Aspartate 4-semialdehyde + H+ + Nicotinamide adenine dinucleotide phosphate - reduced in the cytosol. Homoserine dehydrogenase (NADPH) (EC 1.1.1.3), encoded by WP_063676676.1.
- L-Aspartate 4-semialdehyde + Pyruvate -> 2,3-Dihydrodipicolinate + H+ + 2 H2O in the cytosol. Dihydrodipicolinate synthase, encoded by WP_027554100.1 or WP_027555721.1 or WP_063678244.1 or WP_063679415.1 or WP_063680672.1 or WP_063681038.1.
- 2,3-Dihydrodipicolinate + H+ + Nicotinamide adenine dinucleotide phosphate - reduced -> Nicotinamide adenine dinucleotide phosphate + 2,3,4,5-Tetrahydrodipicolinate in the cytosol. Dihydrodipicolinate reductase (NADPH) (EC 1.3.1.26), encoded by WP_063681474.1.
- H2O + Succinyl-CoA + 2,3,4,5-Tetrahydrodipicolinate -> Coenzyme A + N-Succinyl-2-L-amino-6-oxoheptanedioate in the cytosol. Tetrahydrodipicolinate succinylase (EC 2.3.1.117), encoded by WP_063680658.1.
- 2-Oxoglutarate + N-Succinyl-LL-2,6-diaminoheptanedioate <-> L-Glutamate + N-Succinyl-2-L-amino-6-oxoheptanedioate in the cytosol. Succinyldiaminopimelate transaminase (EC 2.6.1.17), encoded by WP_063676053.1 or WP_063680178.1 or WP_063681520.1.
- ATP + L-Homoserine -> ADP + H+ + O-Phospho-L-homoserine in the cytosol. Homoserine kinase (EC 2.7.1.39), encoded by WP_063680532.1.
- H2O + O-Phospho-L-homoserine -> Phosphate + L-Threonine in the cytosol. Threonine synthase (EC 4.2.3.1), encoded by WP_063679621.1 or WP_063680090.1.
- H2O + N-Succinyl-LL-2,6-diaminoheptanedioate -> LL-2,6-Diaminoheptanedioate + Succinate in the cytosol. Succinyl-diaminopimelate desuccinylase (EC 3.5.1.18), encoded by WP_063677737.1 or WP_063678497.1.
- LL-2,6-Diaminoheptanedioate <-> Meso-2,6-Diaminoheptanedioate in the cytosol. Diaminopimelate epimerase (EC 5.1.1.7), encoded by WP_063678421.1.
- Meso-2,6-Diaminoheptanedioate + H+ -> CO2 + L-Lysine in the cytosol. Diaminopimelate decarboxylase (EC 4.1.1.20), encoded by WP_063681715.1.

Subsystem: Threonine and Lysine Metabolism